# Valine, leucine and isoleucine degradation - Spiribacter curvatus
KEGG pathway spiu00280
Organism: Spiribacter curvatus (Prokaryotes > Bacteria > other Gammaproteobacteria > Spiribacter)
Projected from a reference pathway through KEGG orthologs, so not all of it need apply to this organism.
Class: Metabolism > Amino acid metabolism

## Reactions
  L-Leucine <=> 4-Methyl-2-oxopentanoate. L-Leucine + 2-Oxoglutarate <=> 4-Methyl-2-oxopentanoate + L-Glutamate (R01090, EC 2.6.1.42). Catalysed by branched-chain amino acid aminotransferase: SPICUR_00565.
  Enzyme N6-(dihydrolipoyl)lysine => Enzyme N6-(lipoyl)lysine. Enzyme N6-(dihydrolipoyl)lysine + NAD+ <=> Enzyme N6-(lipoyl)lysine + NADH + H+ (R07618, EC 1.8.1.4). Catalysed by dihydrolipoyl dehydrogenase: SPICUR_00205, SPICUR_00370.
  Acetyl-CoA <=> Acetoacetyl-CoA. 2 Acetyl-CoA <=> CoA + Acetoacetyl-CoA (R00238, EC 2.3.1.9). Catalysed by acetyl-CoA C-acetyltransferase: SPICUR_02235.
  (S)-3-Hydroxyisobutyrate <=> (S)-Methylmalonate semialdehyde. (S)-3-Hydroxyisobutyrate + NAD+ <=> (S)-Methylmalonate semialdehyde + NADH + H+ (R05066, EC 1.1.1.31). Catalysed by 3-hydroxyisobutyrate dehydrogenase: SPICUR_01305.
  L-Valine <=> 3-Methyl-2-oxobutanoic acid. L-Valine + 2-Oxoglutarate <=> 3-Methyl-2-oxobutanoic acid + L-Glutamate (R01214, EC 2.6.1.42). Catalysed by branched-chain amino acid aminotransferase: SPICUR_00565.
  2-Methyl-3-oxopropanoate => Propanoyl-CoA. 2-Methyl-3-oxopropanoate + CoA + NAD+ <=> Propanoyl-CoA + CO2 + NADH + H+ (R00922, EC 1.2.1.27). Catalysed by malonate-semialdehyde dehydrogenase (acetylating) / methylmalonate-semialdehyde dehydrogenase: SPICUR_06600.
  L-Isoleucine <=> (S)-3-Methyl-2-oxopentanoic acid. L-Isoleucine + 2-Oxoglutarate <=> (S)-3-Methyl-2-oxopentanoic acid + L-Glutamate (R02199, EC 2.6.1.42). Catalysed by branched-chain amino acid aminotransferase: SPICUR_00565.
